Fatty acid biosynthesis in Sediminibacterium ginsengisoli

Class: Lipid metabolism. Proteins placed by automatic annotation (unreviewed entries).

Member: beta-ketoacyl-[acyl-carrier-protein] synthase III (EC 2.3.1.180). Genes: fabH (SAMN04488132_101120, A0A1T4JRN6), fabH (SAMN04488132_10411, A0A1T4MYX1)
  malonyl-[ACP] + acetyl-CoA + H(+) = 3-oxobutanoyl-[ACP] + CO2 + CoA [RHEA:12080]
Member: 3-oxoacyl-[acyl-carrier-protein] reductase (EC 1.1.1.100). Genes: SAMN04488132_103396 (A0A1T4MHK3)
  a (3R)-hydroxyacyl-[ACP] + NADP(+) = a 3-oxoacyl-[ACP] + NADPH + H(+) [RHEA:17397]
Member: beta-ketoacyl-[acyl-carrier-protein] synthase I (EC 2.3.1.41); beta-ketoacyl-[acyl-carrier-protein] synthase II (EC 2.3.1.179). Genes: SAMN04488132_101435 (A0A1T4K4C2), SAMN04488132_1145 (A0A1T4RQI3)
  a fatty acyl-[ACP] + malonyl-[ACP] + H(+) = a 3-oxoacyl-[ACP] + holo-[ACP] + CO2 [RHEA:22836]
  (9Z)-hexadecenoyl-[ACP] + malonyl-[ACP] + H(+) = 3-oxo-(11Z)-octadecenoyl-[ACP] + holo-[ACP] + CO2 [RHEA:55040]
Other members. Genes: acpP (SAMN04488132_101434, A0A1T4K4B9), SAMN04488132_10728 (A0A1T4PY05)
